# Proteasome - Macrobrachium nipponense (oriental river prawn)
KEGG pathway mnz03050
Organism: Macrobrachium nipponense (oriental river prawn) (Eukaryotes > Animals > other Arthropods > Crustaceans)
Projected from a reference pathway through KEGG orthologs, so not all of it need apply to this organism.
Class: Genetic Information Processing > Folding, sorting and degradation

## Genes
  Rpn3 (135212645): probable 26S proteasome non-ATPase regulatory subunit 3 [K03033]
  135224327: 26S proteasome non-ATPase regulatory subunit 9-like [K06693]
  Rpn5 (135217703): 26S proteasome non-ATPase regulatory subunit 12-like [K03035]
  135195248: serine/arginine repetitive matrix protein 2-like [K03036]
  Rpn6 (135197991): 26S proteasome non-ATPase regulatory subunit 11-like [K03036]
  Rpn7 (135219456): 26S proteasome non-ATPase regulatory subunit 6-like [K03037]
  Rpn8 (135208653): 26S proteasome non-ATPase regulatory subunit 7-like [K03038]
  Rpn9 (135203619): 26S proteasome non-ATPase regulatory subunit 13-like [K03039]
  Rpn11 (135221687): 26S proteasome non-ATPase regulatory subunit 14 isoform X1 [K03030]
  135196267: 26S proteasome non-ATPase regulatory subunit 8-like [K03031]
  Rpn10 (135198801): 26S proteasome non-ATPase regulatory subunit 4-like [K03029]
  Rpn1 (135212596): 26S proteasome non-ATPase regulatory subunit 2-like [K03028]
  Rpn2 (135209157): 26S proteasome non-ATPase regulatory subunit 1-like [K03032]
  135197257: proteasomal ubiquitin receptor ADRM1-B-like isoform X1 [K06691]
  Rpt1 (135220822): 26S proteasome regulatory subunit 7 [K03061]
  Rpt2 (135200097): 26S proteasome regulatory subunit 4 [K03062]
  135213057: 26S proteasome regulatory subunit 8 [K03066]
  135200967: 26S proteasome regulatory subunit 10B [K03064]
  135201740: 26S proteasome regulatory subunit 10B-like [K03064]
  Rpt5 (135204225): 26S proteasome regulatory subunit 6A-B [K03065]
  135208508: 26S proteasome regulatory subunit 6B [K03063]
  REG (135218833): proteasome activator complex subunit 3-like isoform X1 [K06698]
  135207527: LOW QUALITY PROTEIN: proteasome activator complex subunit 4-like [K06699]
  135225782: proteasome subunit alpha type-6-like [K02730; EC 3.4.25.1]
  Prosalpha2 (135195602): proteasome subunit alpha type-2-like [K02726; EC 3.4.25.1]
  Prosalpha3 (135226126): proteasome subunit alpha type-4-like [K02728; EC 3.4.25.1]
  Prosalpha4 (135203558): proteasome subunit alpha type-7-like [K02731; EC 3.4.25.1]
  135200546: proteasome subunit alpha type-5-like [K02729; EC 3.4.25.1]
  135200854: proteasome subunit alpha type-5-like [K02729; EC 3.4.25.1]
  135199445: proteasome subunit alpha type-1-like [K02725; EC 3.4.25.1]
  Prosalpha7 (135217376): proteasome subunit alpha type-3-like [K02727; EC 3.4.25.1]
  Prosbeta1 (135220534): proteasome subunit beta type-6-like [K02738; EC 3.4.25.1]
  135223511: proteasome subunit beta type-3-like [K02735; EC 3.4.25.1]
  135223513: LOW QUALITY PROTEIN: proteasome subunit beta type-3-like [K02735; EC 3.4.25.1]
  135213759: proteasome subunit beta type-2-like [K02734; EC 3.4.25.1]
  135213977: proteasome subunit beta type-2-like [K02734; EC 3.4.25.1]
  135224622: proteasome subunit beta type-5-like [K02737; EC 3.4.25.1]
  135210164: LOW QUALITY PROTEIN: proteasome subunit beta type-1-like [K02732; EC 3.4.25.1]
  135210165: proteasome subunit beta type-1-like [K02732; EC 3.4.25.1]
  Prosbeta7 (135201792): proteasome subunit beta type-4-like [K02736; EC 3.4.25.1]
  Pomp (135207917): uncharacterized protein LOC135207917 [K11599]
